Xylene degradation - Paenibacillus hexagrammi
KEGG pathway phex00622
Organism: Paenibacillus hexagrammi (Prokaryotes > Bacteria > Bacilli > Paenibacillus)
The steps and any description are KEGG's general ones. This genome's genes are matched to them by orthology.
Only part of this genome's gene assignments is listed here.
Class: Metabolism > Xenobiotics biodegradation and metabolism

## Reactions
4-Hydroxy-2-oxopentanoate => Pyruvate + Acetaldehyde. Acetaldehyde + Pyruvate <=> 4-Hydroxy-2-oxopentanoate (R00750, EC 4.1.3.39). Catalysed by 4-hydroxy 2-oxovalerate aldolase: L0M14_25410.
